# Arginine biosynthesis - Proteus penneri
KEGG pathway ppee00220
Organism: Proteus penneri (Prokaryotes > Bacteria > Enterobacteria > Proteus)
Projected from a reference pathway through KEGG orthologs, so not all of it need apply to this organism.
Only part of this genome's gene assignments is listed here.
Class: Metabolism > Amino acid metabolism

Ornithine biosynthesis, glutamate => ornithine (module M00028, complete in this genome)
1. L-Glutamate => N-Acetyl-L-glutamate. Acetyl-CoA + L-Glutamate <=> CoA + N-Acetyl-L-glutamate (R00259, EC 2.3.1.1). Catalysed by amino-acid N-acetyltransferase: argA (I6G31_12795).
2. N-Acetyl-L-glutamate => N-Acetyl-L-glutamate 5-phosphate. ATP + N-Acetyl-L-glutamate <=> ADP + N-Acetyl-L-glutamate 5-phosphate (R02649, EC 2.7.2.8). Catalysed by acetylglutamate kinase: argB (I6G31_09155).
3. N-Acetyl-L-glutamate 5-phosphate => N-Acetyl-L-glutamate 5-semialdehyde. N-Acetyl-L-glutamate 5-semialdehyde + Orthophosphate + NADP+ <=> N-Acetyl-L-glutamate 5-phosphate + NADPH + H+ (R03443, EC 1.2.1.38). Catalysed by N-acetyl-gamma-glutamyl-phosphate reductase: argC (I6G31_09160).
4. N-Acetyl-L-glutamate 5-semialdehyde => N-Acetylornithine. N-Acetylornithine + 2-Oxoglutarate <=> N-Acetyl-L-glutamate 5-semialdehyde + L-Glutamate (R02283, EC 2.6.1.11). Catalysed by acetylornithine/N-succinyldiaminopimelate aminotransferase: I6G31_10995.
5. N-Acetylornithine => L-Ornithine. N-Acetylornithine + H2O <=> Acetate + L-Ornithine (R00669, EC 3.5.1.16). Catalysed by acetylornithine deacetylase: argE (I6G31_09165).

Arginine biosynthesis, ornithine => arginine (module M00844, complete in this genome)
1. Carbamoyl phosphate + L-Ornithine => L-Citrulline. Carbamoyl phosphate + L-Ornithine <=> Orthophosphate + L-Citrulline (R01398, EC 2.1.3.3). Catalysed by ornithine carbamoyltransferase: argF (I6G31_07505), argF (I6G31_07715).
2. L-Citrulline + L-Aspartate => N-(L-Arginino)succinate. ATP + L-Citrulline + L-Aspartate <=> AMP + Diphosphate + N-(L-Arginino)succinate (R01954, EC 6.3.4.5). Catalysed by argininosuccinate synthase: I6G31_09150.
3. N-(L-Arginino)succinate => L-Arginine + Fumarate. N-(L-Arginino)succinate <=> Fumarate + L-Arginine (R01086, EC 4.3.2.1). Catalysed by argininosuccinate lyase: argH (I6G31_09145).

Ornithine-ammonia cycle (module M00978, partly present)
1. Ammonia => L-Glutamine. ATP + L-Glutamate + Ammonia <=> ADP + Orthophosphate + L-Glutamine (R00253, EC 6.3.1.2). Catalysed by glutamine synthetase: glnA (I6G31_10725).
2. L-Glutamine => Carbamoyl phosphate. 2 ATP + L-Glutamine + HCO3- + H2O <=> 2 ADP + Orthophosphate + L-Glutamate + Carbamoyl phosphate (R00575, EC 6.3.5.5). Catalysed by carbamoyl-phosphate synthase large subunit: carB (I6G31_06365); carbamoyl-phosphate synthase small subunit: carA (I6G31_06370).
3. Carbamoyl phosphate => L-Citrulline. Reaction R01398 (argF), as in step 1 of module M00844.
4. L-Citrulline => N-(L-Arginino)succinate. Reaction R01954 (I6G31_09150), as in step 2 of module M00844.
5. N-(L-Arginino)succinate => L-Arginine. Reaction R01086 (argH), as in step 3 of module M00844.
6. L-Arginine => CO2 + Ammonia. Reaction R13308.

Further reactions
- N-Acetyl-L-citrulline => L-Citrulline. N-Acetyl-L-citrulline + H2O <=> Acetate + L-Citrulline (R09107, EC 3.5.1.16). Catalysed by acetylornithine deacetylase: argE.
- Ammonia <=> Carbamoyl phosphate. ATP + Ammonia + HCO3- <=> ADP + Carbamoyl phosphate + H2O (R00150, EC 2.7.2.2). Catalysed by carbamate kinase: I6G31_06980, arcC (I6G31_07500), I6G31_13410.
- L-Glutamate <=> Ammonia. L-Glutamate + NADP+ + H2O <=> 2-Oxoglutarate + Ammonia + NADPH + H+ (R00248, EC 1.4.1.4). Catalysed by glutamate dehydrogenase (NADP+): gdhA (I6G31_10115).
- L-Glutamine => Ammonia. L-Glutamine + H2O <=> L-Glutamate + Ammonia (R00256, EC 3.5.1.2, 6.3.5.5). Catalysed by glutaminase: glsB (I6G31_05130); carbamoyl-phosphate synthase large subunit: carB; carbamoyl-phosphate synthase small subunit: carA.
- Urea => Ammonia + HCO3-. Urea + 2 H2O <=> HCO3- + 2 Ammonia (R13420, EC 3.5.1.5). Catalysed by urease subunit alpha: ureC (I6G31_06645); urease subunit beta: I6G31_06650; urease subunit gamma: I6G31_06655.
- 2-Oxoglutarate => L-Glutamate. L-Alanine + 2-Oxoglutarate <=> Pyruvate + L-Glutamate (R00258, EC 2.6.1.2). Catalysed by alanine-synthesizing transaminase: I6G31_16045.
- 2-Oxoglutarate => L-Glutamate. L-Aspartate + 2-Oxoglutarate <=> Oxaloacetate + L-Glutamate (R00355, EC 2.6.1.1). Catalysed by aspartate aminotransferase: I6G31_03365.

Modules complete in this genome
- Ornithine biosynthesis, glutamate => ornithine (M00028)
- Arginine biosynthesis, ornithine => arginine (M00844)
